Transport, Outer Membrane in Photorhabdus temperata subsp thracensis DSM 15199
Subsystem of EMBL GEMs Photorhabdus temperata subsp thracensis DSM 15199, a genome-scale metabolic model of Photorhabdus temperata subsp thracensis DSM 15199. It holds 30 reactions and 16 genes.
The model file names no subsystems; reactions are grouped by the subsystem or pathway that their identifiers have in BiGG, VMH, KEGG or MetaCyc, so a group may be only a fragment of its pathway.

1. 1,4-alpha-D-glucan transport via diffusion (extracellular to periplasm) irreversible (14GLUCANtexi), EC 2.4.1.161
   1,4-alpha-D-glucan [extracellular space] -> 1,4-alpha-D-glucan [periplasm]
   Genes: WP_046974265.1

2. 3,4DHBZt2 (3_4DHBZt2)
   3,4-Dihydroxybenzoate [extracellular space] <-> 3,4-Dihydroxybenzoate [periplasm]

3. 4-Hydroxybenzoate transport (extracellular) (4HBZtex)
   4-Hydroxybenzoate [extracellular space] <-> 4-Hydroxybenzoate [periplasm]
   Genes: WP_046973465.1

4. Arsenate transporter (extracellular to periplasm) (ASO4tex)
   Arsenate [extracellular space] <-> Arsenate [periplasm]
   Genes: WP_046973465.1

5. Chloramphenicol transport via TolC system (CMtpp)
   Chloramphenicol [periplasm] + H+ [periplasm] -> H+ [cytosol] + Chloramphenicol [extracellular space]
   Genes: (WP_036837273.1 and WP_046973853.1 and WP_046975889.1) or (WP_046973852.1 and WP_046973853.1 and WP_046975348.1) or (WP_046973853.1 and WP_046975348.1 and WP_046975889.1)

6. Fatty acid (dodecanoate) transport via facilitated irreversible diffusion (extracellular to periplasm) (DDCAtexi)
   Dodecanoate (n-C12:0) [extracellular space] -> Dodecanoate (n-C12:0) [periplasm]
   Genes: WP_046973544.1

7. Doxorubicin transport via TolC system (DOXRBCNtpp)
   Doxorubicin [periplasm] + H+ [periplasm] -> H+ [cytosol] + Doxorubicin [extracellular space]
   Genes: (WP_036837273.1 and WP_046973853.1 and WP_046975889.1) or (WP_046973852.1 and WP_046973853.1 and WP_046975348.1) or (WP_046973853.1 and WP_046975348.1 and WP_046975889.1)

8. Fe-enterobactin transport via ton system (extracellular) (FEENTERtonex)
   Fe-enterobactin [extracellular space] + H+ [periplasm] -> H+ [cytosol] + Fe-enterobactin [periplasm]
   Genes: WP_046975361.1 and WP_046976120.1 and WP_046976876.1

9. Fusidic acid transport via TolC system (FUSAtpp)
   Fusidic acid [periplasm] + H+ [periplasm] -> H+ [cytosol] + Fusidic acid [extracellular space]
   Genes: (WP_036837273.1 and WP_046973853.1 and WP_046975889.1) or (WP_046973852.1 and WP_046973853.1 and WP_046975348.1) or (WP_046973853.1 and WP_046975348.1 and WP_046975889.1)

10. Guanine transport via diffusion (extracellular to periplasm) (GUAtex)
   Guanine [extracellular space] <-> Guanine [periplasm]
   Genes: WP_046973465.1

11. Hexadecanoate transport via facilitated irreversible diffusion (extracellular to periplasm) (HDCAtexi)
   Hexadecanoate (n-C16:0) [extracellular space] -> Hexadecanoate (n-C16:0) [periplasm]
   Genes: WP_046973544.1

12. Hexadecenoate transport via facilitated irreversible diffusion (extracellular to periplasm) (HDCEAtexi)
   Hexadecenoate (n-C16:1) [extracellular space] -> Hexadecenoate (n-C16:1) [periplasm]
   Genes: WP_046973544.1

13. 4-hydroxyphenylacetate transport via diffusion (extracellular to periplasm) (HPAtex)
   4-Hydroxyphenylacetate [extracellular space] <-> 4-Hydroxyphenylacetate [periplasm]
   Genes: WP_046976180.1 or WP_046976595.1

14. Maltohexaose transport via diffusion (extracellular to periplasm) irreversible (MALTHXtexi)
   Maltohexaose [extracellular space] -> Maltohexaose [periplasm]
   Genes: WP_046974265.1

15. MaltopentaoseMaltotriose transport via diffusion (extracellular to periplasm) irreversible (MALTPTtexi)
   Maltopentaose [extracellular space] -> Maltopentaose [periplasm]
   Genes: WP_046974265.1

16. MaltoseMaltotriose transport via diffusion (extracellular to periplasm) irreversible (MALTtexi)
   Maltose [extracellular space] -> Maltose [periplasm]
   Genes: WP_046974265.1

17. Maltotriose transport via diffusion (extracellular to periplasm) irreversible (MALTTRtexi)
   Maltotriose [extracellular space] -> Maltotriose [periplasm]
   Genes: WP_046974265.1

18. MaltotetraoseMaltotriose transport via diffusion (extracellular to periplasm) irreversible (MALTTTRtexi)
   Maltotetraose [extracellular space] -> Maltotetraose [periplasm]
   Genes: WP_046974265.1

19. Minocycline transport via TolC system (MINCYCtpp)
   H+ [periplasm] + Minocycline [periplasm] -> H+ [cytosol] + Minocycline [extracellular space]
   Genes: (WP_036837273.1 and WP_046973853.1 and WP_046975889.1) or (WP_046973852.1 and WP_046973853.1 and WP_046975348.1) or (WP_046973853.1 and WP_046975348.1 and WP_046975889.1)

20. Octadecanoate transport via facilitated irreversible diffusion (extracellular to periplasm) (OCDCAtexi)
   Octadecanoate (n-C18:0) [extracellular space] -> Octadecanoate (n-C18:0) [periplasm]
   Genes: WP_046973544.1

21. Octadecenoate (n-C18:1) transport via facilitated irreversible diffusion (extracellular to periplasm) (OCDCEAtexi)
   Octadecenoate (n-C18:1) [extracellular space] -> Octadecenoate (n-C18:1) [periplasm]
   Genes: WP_046973544.1

22. Salmochelin S4 Fe III transport via ton system extracellular (SALCHS4FEtonex)
   H+ [periplasm] + Salmochelin-S4-Fe-III [extracellular space] -> H+ [cytosol] + Salmochelin-S4-Fe-III [periplasm]
   Genes: (WP_046975405.1 and WP_046975448.1 and WP_046976120.1 and WP_046976876.1) or (WP_046975448.1 and WP_046975830.1 and WP_046976120.1 and WP_046976876.1)

23. Toluene  outer membrane porin transport (TOLtex)
   Toluene [extracellular space] <-> Toluene [periplasm]
   Genes: WP_046973465.1

24. Tetradecanoate transport via facilitated irreversible diffusion (extracellular to periplasm) (TTDCAtexi)
   Tetradecanoate (n-C14:0) [extracellular space] -> Tetradecanoate (n-C14:0) [periplasm]
   Genes: WP_046973544.1

25. Tetradecenoate transport via facilitated irreversible diffusion (extracellular to periplasm) (TTDCEAtexi)
   Tetradecenoate (n-C14:1) [extracellular space] -> Tetradecenoate (n-C14:1) [periplasm]
   Genes: WP_046973544.1

26. Tetracycline transport via TolC system (TTRCYCtpp)
   H+ [periplasm] + Tetracycline [periplasm] -> H+ [cytosol] + Tetracycline [extracellular space]
   Genes: (WP_036837273.1 and WP_046973853.1 and WP_046975889.1) or (WP_046973852.1 and WP_046973853.1 and WP_046975348.1) or (WP_046973853.1 and WP_046975348.1 and WP_046975889.1)

27. Novobiocin transport via diffusion (extracellular to periplasm) (NOVBCNtex)
   Novobiocin [extracellular space] <-> Novobiocin [periplasm]
   Genes: none (spontaneous)

28. Novobiocin transport via TolC system (NOVBCNtpp)
   H+ [periplasm] + Novobiocin [periplasm] -> H+ [cytosol] + Novobiocin [extracellular space]
   Genes: (WP_036837273.1 and WP_046973853.1 and WP_046975889.1) or (WP_046973852.1 and WP_046973853.1 and WP_046975348.1) or (WP_046973853.1 and WP_046975348.1 and WP_046975889.1)

29. Rifampin transport via diffusion (extracellular to periplasm) (RFAMPtex)
   Rifampin [extracellular space] <-> Rifampin [periplasm]
   Genes: none (spontaneous)

30. Rifampin transport via TolC system (RFAMPtpp)
   H+ [periplasm] + Rifampin [periplasm] -> H+ [cytosol] + Rifampin [extracellular space]
   Genes: (WP_036837273.1 and WP_046973853.1 and WP_046975889.1) or (WP_046973852.1 and WP_046973853.1 and WP_046975348.1) or (WP_046973853.1 and WP_046975348.1 and WP_046975889.1)